Valine, leucine and isoleucine degradation in Lentilactobacillus kisonensis DSM 19906 = JCM 15041
Subsystem of Lactobacillus kisonensis DSM 19906 = JCM 15041 (Tjmoutinho/Lactobacillus), a genome-scale metabolic model of Lentilactobacillus kisonensis DSM 19906 = JCM 15041. It holds 6 reactions and 5 genes.
The model file names no subsystems; reactions are grouped by the subsystem or pathway that their identifiers have in BiGG, VMH, KEGG or MetaCyc, so a group may be only a fragment of its pathway.

1. (2S,3S)-3-hydroxy-2-methylbutanoyl-CoA:NAD+ oxidoreductase, EC 1.1.1.178, 1.1.1.35
   NAD + 2-methyl-3-hydroxy-butyryl-CoA <=> NADH + H+ + 2-Methylacetoacetyl-CoA  (cytosol)
   Genes: (1423766_._4_._peg_._2530 or 1423766_._4_._peg_._358) or (1423766_._4_._peg_._2530 or 1423766_._4_._peg_._358)

2. acetyl-CoA:propanoyl-CoA 2-C-acetyltransferase, EC 2.3.1.16, 2.3.1.9
   Acetyl-CoA + Propionyl-CoA <=> CoA + 2-Methylacetoacetyl-CoA  (cytosol)
   Genes: 1423766_._4_._peg_._1861

3. L-Isoleucine:2-oxoglutarate aminotransferase, EC 2.6.1.42
   2-Oxoglutarate + L-Isoleucine <=> L-Glutamate + 3MOP  (cytosol)
   Genes: 1423766_._4_._peg_._754 or 1423766_._4_._peg_._756

4. L-Valine:2-oxoglutarate aminotransferase, EC 2.6.1.42, 2.6.1.6
   2-Oxoglutarate + L-Valine <=> L-Glutamate + 3-Methyl-2-oxobutanoate  (cytosol)
   Genes: 1423766_._4_._peg_._754 or 1423766_._4_._peg_._756

5. L-Leucine:2-oxoglutarate aminotransferase, EC 2.6.1.42, 2.6.1.6, 2.6.1.67
   2-Oxoglutarate + L-Leucine <=> L-Glutamate + 4MOP  (cytosol)
   Genes: 1423766_._4_._peg_._754 or 1423766_._4_._peg_._756

6. (2S,3S)-3-Hydroxy-2-methylbutanoyl-CoA hydro-liase, EC 4.2.1.17
   2-methyl-3-hydroxy-butyryl-CoA => H2O + Tiglyl-CoA  (cytosol)